# Glyoxylate and dicarboxylate metabolism - Mycobacterium kubicae
KEGG pathway mku00630
Organism: Mycobacterium kubicae (Prokaryotes > Bacteria > Actinomycetota > Mycobacterium)
Projected from a reference pathway through KEGG orthologs, so not all of it need apply to this organism.
Class: Metabolism > Carbohydrate metabolism

Glyoxylate cycle (module M00012, complete in this genome)
Step 1: Acetyl-CoA + Oxaloacetate <=> Citrate. Citrate + CoA <=> Acetyl-CoA + H2O + Oxaloacetate (R00351, EC 2.3.3.1). Catalysed by citrate synthase: I2456_22075, I2456_22090.
Step 2: Citrate <=> cis-Aconitate. Citrate <=> cis-Aconitate + H2O (R01325, EC 4.2.1.3). Catalysed by aconitate hydratase: I2456_11260.
Step 3: cis-Aconitate <=> Isocitrate. Isocitrate <=> cis-Aconitate + H2O (R01900, EC 4.2.1.3). Catalysed by aconitate hydratase: I2456_11260.
Step 4: Isocitrate => Glyoxylate. Isocitrate <=> Succinate + Glyoxylate (R00479, EC 4.1.3.1). Catalysed by isocitrate/methylisocitrate lyase: aceA (I2456_04095), I2456_13895.
Step 5: Acetyl-CoA + Glyoxylate <=> (S)-Malate. (S)-Malate + CoA <=> Acetyl-CoA + H2O + Glyoxylate (R00472, EC 2.3.3.9). Catalysed by malate synthase: I2456_13420.
Step 6: (S)-Malate <=> Oxaloacetate. (S)-Malate + NAD+ <=> Oxaloacetate + NADH + H+ (R00342, EC 1.1.1.37). Catalysed by malate dehydrogenase: I2456_19805.

Propanoyl-CoA metabolism, propanoyl-CoA => succinyl-CoA (module M00741, complete in this genome)
Step 1: Propanoyl-CoA => (S)-Methylmalonyl-CoA. ATP + Propanoyl-CoA + HCO3- <=> ADP + Orthophosphate + (S)-Methylmalonyl-CoA (R01859, EC 6.4.1.3). Catalysed by acetyl-CoA/propionyl-CoA/long-chain acyl-CoA carboxylase, biotin carboxylase, biotin carboxyl carrier protein: I2456_06325; acetyl-CoA/propionyl-CoA carboxylase carboxyl transferase subunit: I2456_16065; propionyl-CoA/long-chain acyl-CoA carboxylase carboxyl transferase subunit: I2456_06355; acyl-CoA carboxylase epsilon subunit: I2456_06350.
Step 2: (S)-Methylmalonyl-CoA => (R)-Methylmalonyl-CoA. (R)-Methylmalonyl-CoA <=> (S)-Methylmalonyl-CoA (R02765, EC 5.1.99.1). Catalysed by methylmalonyl-CoA/ethylmalonyl-CoA epimerase: mce (I2456_19280).
Step 3: (R)-Methylmalonyl-CoA <=> Succinyl-CoA (R00833, EC 5.4.99.2). Catalysed by methylmalonyl-CoA mutase: mutA (I2456_11410), scpA (I2456_11415); methylmalonyl-CoA mutase, N-terminal domain: I2456_22970; methylmalonyl-CoA mutase, C-terminal domain: I2456_22965.

Further reactions
  Acetyl-CoA => Acetoacetyl-CoA. 2 Acetyl-CoA <=> CoA + Acetoacetyl-CoA (R00238, EC 2.3.1.16, 2.3.1.9). Catalysed by acetyl-CoA C-acetyltransferase: I2456_02865, I2456_13540, I2456_19125, I2456_19275, I2456_20770, I2456_21700, I2456_21955, I2456_22260, I2456_23775, I2456_25430, I2456_25555, I2456_25610.
  (2S)-Ethylmalonyl-CoA <=> (2R)-Ethylmalonyl-CoA (R09979, EC 5.1.99.1). Catalysed by methylmalonyl-CoA/ethylmalonyl-CoA epimerase: mce.
  2-Phosphoglycolate => Glycolate. 2-Phosphoglycolate + H2O <=> Glycolate + Orthophosphate (R01334, EC 3.1.3.18). Catalysed by phosphoglycolate phosphatase: I2456_15865.
  Glycolate + Oxygen <=> Glyoxylate + Hydrogen peroxide (R00475, EC 1.1.3.15). Catalysed by glycolate dehydrogenase FAD-linked subunit: I2456_07080, I2456_19730.
  Hydrogen peroxide => Oxygen. 2 Hydrogen peroxide <=> Oxygen + 2 H2O (R00009, EC 1.11.1.6). Catalysed by catalase: I2456_00790, I2456_01360, I2456_26550.
  Glycine => L-Serine. 5,10-Methylenetetrahydrofolate + Glycine + H2O <=> Tetrahydrofolate + L-Serine (R00945, EC 2.1.2.1). Catalysed by glycine hydroxymethyltransferase: I2456_20680.
  Glycine => Ammonia. Glycine + Tetrahydrofolate + NAD+ <=> 5,10-Methylenetetrahydrofolate + Ammonia + CO2 + NADH + H+ (R01221, EC 1.4.1.27). Catalysed by glycine cleavage system P protein (glycine dehydrogenase): gcvP (I2456_13405); dihydrolipoyl dehydrogenase: lpdA (I2456_04070); glycine cleavage system T protein (aminomethyltransferase): gcvT (I2456_15705); glycine cleavage system H protein: gcvH (I2456_13380).
  Glyoxylate => 2-Hydroxy-3-oxopropanoate. 2 Glyoxylate <=> 2-Hydroxy-3-oxopropanoate + CO2 (R00013, EC 4.1.1.47). Catalysed by tartronate-semialdehyde synthase: gcl (I2456_07065).
  Formate <=> CO2. Formate + NAD+ <=> H+ + CO2 + NADH (R00519, EC 1.17.1.9). Catalysed by formate dehydrogenase major subunit: I2456_15370; formate dehydrogenase iron-sulfur subunit: I2456_15375.
  Oxalyl-CoA => Formyl-CoA. Oxalyl-CoA <=> Formyl-CoA + CO2 (R01908, EC 4.1.1.8). Catalysed by oxalyl-CoA decarboxylase: oxc (I2456_01800).
  2-Oxoglutarate + Glyoxylate => 2-Hydroxy-3-oxoadipate. 2-Hydroxy-3-oxoadipate + CO2 <=> 2-Oxoglutarate + Glyoxylate (R00474, EC 2.2.1.5). Catalysed by multifunctional 2-oxoglutarate metabolism enzyme: I2456_19790.
  Glycolate => Glyoxylate. Glycolate + Acceptor <=> Glyoxylate + Reduced acceptor (R00476, EC 1.1.99.14). Catalysed by glycolate dehydrogenase FAD-linked subunit: I2456_07080, I2456_19730.
  L-Glutamate => L-Glutamine. ATP + L-Glutamate + Ammonia <=> ADP + Orthophosphate + L-Glutamine (R00253, EC 6.3.1.2). Catalysed by glutamine synthetase: I2456_07345, I2456_09300, I2456_13645, glnA (I2456_14275), glnA (I2456_15770), glnA (I2456_15805).
  Hydroxypyruvate <=> 2-Hydroxy-3-oxopropanoate (R01394, EC 5.3.1.22). Catalysed by hydroxypyruvate isomerase: I2456_07075.
  D-Glycerate <=> 2-Hydroxy-3-oxopropanoate. D-Glycerate + NAD+ <=> 2-Hydroxy-3-oxopropanoate + NADH + H+ (R01745, EC 1.1.1.60). Catalysed by 2-hydroxy-3-oxopropionate reductase: I2456_07070.
  D-Glycerate <=> 2-Hydroxy-3-oxopropanoate. D-Glycerate + NADP+ <=> 2-Hydroxy-3-oxopropanoate + NADPH + H+ (R01747, EC 1.1.1.60). Catalysed by 2-hydroxy-3-oxopropionate reductase: I2456_07070.
  D-Glycerate => 2-Phospho-D-glycerate. D-Glycerate + ATP <=> 2-Phospho-D-glycerate + ADP (R08572, EC 2.7.1.165). Catalysed by glycerate 2-kinase: I2456_07090, I2456_15675.
  Acetate => Acetyl-CoA. ATP + Acetate + CoA <=> AMP + Diphosphate + Acetyl-CoA (R00235, EC 6.2.1.1). Catalysed by acetyl-CoA synthetase: acs (I2456_26135).

Compounds on the reference map, across all species
Oxygen; CO2; Ammonia; Pyruvate; Acetyl-CoA; L-Glutamate; 2-Oxoglutarate; Hydrogen peroxide; Acetate; Oxaloacetate; Glycine; Succinate; Glyoxylate; Formate; L-Glutamine; L-Serine; Succinyl-CoA; Propanoyl-CoA; Glycerone phosphate; Butanoyl-CoA; (S)-Malate; Citrate; Glycolate; Hydroxypyruvate; 3-Phospho-D-glycerate; Oxalate; D-Glycerate; Glycolaldehyde; Isocitrate; Oxalyl-CoA; Acetoacetyl-CoA; cis-Aconitate; meso-Tartaric acid; 2-Phospho-D-glycerate; (S)-Methylmalonyl-CoA; Formyl-CoA; Crotonoyl-CoA; Pentanoyl-CoA; (R,R)-Tartaric acid; Dihydroxyfumarate; 2-Phosphoglycolate; 4-Hydroxy-2-oxoglutarate; 2-Hydroxy-3-oxopropanoate; D-Ribulose 1,5-bisphosphate; (R)-Methylmalonyl-CoA; Ethylene glycol; Mesaconate; 3-Ethylmalate; 3-Oxalomalate; 3-Propylmalate; Formyl phosphate; 2-Hydroxy-3-oxoadipate; 2-Hydroxy-3-oxosuccinate; trans-2,3-Epoxysuccinate; (R)-3-Hydroxybutanoyl-CoA; L-threo-3-Methylaspartate; L-Malyl-CoA; L-erythro-3-Methylmalyl-CoA; 2-Methylfumaryl-CoA; N-Formylderivatives; (2S)-Ethylmalonyl-CoA; (2S)-Methylsuccinyl-CoA; (2R)-Ethylmalonyl-CoA; D-Ribulose 1-phosphate

Modules complete in this genome
  Glyoxylate cycle (M00012)
  Propanoyl-CoA metabolism, propanoyl-CoA => succinyl-CoA (M00741)
  Glycine cleavage system (M00621)

Related pathways
  Glycolysis / Gluconeogenesis; Citrate cycle (TCA cycle); Pentose phosphate pathway; Ascorbate and aldarate metabolism; Fatty acid degradation; Purine metabolism; Alanine, aspartate and glutamate metabolism; Glycine, serine and threonine metabolism; Pyruvate metabolism; Carbon fixation by Calvin cycle; Vitamin B6 metabolism; Nitrogen metabolism
